A KEGG organism pathway
Organism: Sulfurihydrogenibium azorense (Prokaryotes > Bacteria > Aquificota > Sulfurihydrogenibium)
Derived from the reference map by orthology, which does not show that the pathway is active here.

Genes
SULAZ_1639: DNA polymerase III PolC-type (PolIII) [K02342; EC 2.7.7.7]
SULAZ_1445: DNA polymerase III subunit epsilon [K02342; EC 2.7.7.7]
SULAZ_0041: DNA polymerase III subunit alpha [K02337; EC 2.7.7.7]
SULAZ_1171: DNA polymerase III subunit gamma/tau [K02343; EC 2.7.7.7]
SULAZ_0258: DNA polymerase III, gamma/tau subunits [K02341; EC 2.7.7.7]
SULAZ_1433: DNA polymerase III, delta subunit superfamily [K02340; EC 2.7.7.7]
dnaN (SULAZ_0725): DNA polymerase III, beta subunit [K02338; EC 2.7.7.7]
dnaB (SULAZ_0477): replicative DNA helicase [K02314; EC 5.6.2.3]
dnaG (SULAZ_1033): DNA primase [K02316; EC 2.7.7.101]
SULAZ_0474: single-strand binding protein family protein [K03111]
rnhA (SULAZ_0086): ribonuclease HI [K03469; EC 3.1.26.4]
rnhB (SULAZ_0180): ribonuclease HII [K03470; EC 3.1.26.4]
ligA (SULAZ_1383): DNA ligase, NAD-dependent [K01972; EC 6.5.1.2]

Name of this pathway: DNA replication - Sulfurihydrogenibium azorense
KEGG pathway saf03030
Class: Genetic Information Processing > Replication and repair

A complex network of interacting proteins and enzymes is required for DNA replication. Generally, DNA replication follows a multistep enzymatic pathway. At the DNA replication fork, a DNA helicase (DnaB or MCM complex) precedes the DNA synthetic machinery and unwinds the duplex parental DNA in cooperation with the SSB or RPA. On the leading strand, replication occurs continuously in a 5 to 3 direction, whereas on the lagging strand, DNA replication occurs discontinuously by synthesis and joining of short Okazaki fragments. In prokaryotes, the leading strand replication apparatus consists of a DNA polymerase (pol III core), a sliding clamp (beta), and a clamp loader (gamma delta complex). The DNA primase (DnaG) is needed to form RNA primers. Normally, during replication of the lagging-strand DNA template, an RNA primer is removed either by an RNase H or by the 5 to 3 exonuclease activity of DNA pol I, and the DNA ligase joins the Okazaki fragments. In eukaryotes, three DNA polymerases (alpha, delta, and epsilon) have been identified. DNA primase forms a permanent complex with DNA polymerase alpha. PCNA and RFC function as a clamp and a clamp loader. FEN 1 and RNase H1 remove the RNA from the Okazaki fragments and DNA ligase I joins the DNA.
